# Solute transport > primary active transport > V-type ATPase complex > peripheral V1 subcomplex > subunit F

Organism: Trochodendron aralioides
Source: MapMan bin assignment (PLAZA 5.0)

Genes assigned to this bin (2):
- TAR362G1230
- TAR633G1149

Identifier: 24.1.1.2.6
Parent bin: Solute transport > primary active transport > V-type ATPase complex > peripheral V1 subcomplex
